EMBL GEMs Nocardioides alkalitolerans DSM 16699: Vitamins and Cofactor Biosynthesis
Organism: Nocardioides alkalitolerans DSM 16699
6 reactions and 4 genes.
The model file names no subsystems; reactions are grouped by the subsystem or pathway that their identifiers have in BiGG, VMH, KEGG or MetaCyc, so a group may be only a fragment of its pathway.

- CoA + H2O -> 2 H+ + Pantetheine 4'-phosphate + Adenosine 3',5'-bisphosphate in the cytosol. Acyl Carrier Protein Synthase (EC 3.6.1.-), encoded by WP_052337220.1.
- 4-Amino-5-hydroxymethyl-2-methylpyrimidine + CTP -> 4-Amino-2-methyl-5-phosphomethylpyrimidine + CDP + H+ in the cytosol. Hydroxymethylpyrimidine kinase (CTP), encoded by WP_028473392.1.
- 4-Amino-5-hydroxymethyl-2-methylpyrimidine + UTP -> 4-Amino-2-methyl-5-phosphomethylpyrimidine + H+ + UDP in the cytosol. Hydroxymethylpyrimidine kinase (UTP), encoded by WP_028473392.1.
- 4-Amino-5-hydroxymethyl-2-methylpyrimidine + GTP -> 4-Amino-2-methyl-5-phosphomethylpyrimidine + GDP + H+ in the cytosol. Hydroxymethylpyrimidine kinase (GTP), encoded by WP_028473392.1.
- 2-C-methyl-D-erythritol 2,4-cyclodiphosphate + H+ + Ferredoxin (reduced form 4:2) -> 1-hydroxy-2-methyl-2-(E)-butenyl 4-diphosphate + H2O + Ferredoxin (oxidized form 4:2) in the cytosol. 2C-methyl-D-erythritol 2,4 cyclodiphosphate dehydratase, encoded by WP_028472043.1.
- D-4'-Phosphopantothenate + CTP + L-Cysteine -> N-((R)-4-Phosphopantothenoyl)-L-cysteine + CDP + H+ + Phosphate in the cytosol. Phosphopantothenate-cysteine ligase (EC 6.3.2.5), encoded by WP_043641824.1.

Genes: WP_052337220.1, WP_028473392.1, WP_028472043.1, WP_043641824.1